# Tryptophan metabolism - Sphingobium sp. TKS
KEGG pathway spht00380
Organism: Sphingobium sp. TKS (Prokaryotes > Bacteria > Alphaproteobacteria > Sphingobium)
Derived from the reference map by orthology, which does not show that the pathway is active here.
Class: Metabolism > Amino acid metabolism

Reactions
  L-Tryptophan => L-Formylkynurenine. L-Tryptophan + Oxygen <=> L-Formylkynurenine (R00678, EC 1.13.11.11). Catalysed by tryptophan 2,3-dioxygenase: K426_22654.
  L-Formylkynurenine => L-Kynurenine. L-Formylkynurenine + H2O <=> Formate + L-Kynurenine (R01959, EC 3.5.1.9). Catalysed by arylformamidase: K426_22659.
  3-Hydroxy-L-kynurenine => 3-Hydroxyanthranilate. 3-Hydroxy-L-kynurenine + H2O <=> 3-Hydroxyanthranilate + L-Alanine (R02668, EC 3.7.1.3). Catalysed by kynureninase: K426_22664.
  3-Hydroxyanthranilate => Cinnavalininate. 2 3-Hydroxyanthranilate + 4 Oxygen <=> Cinnavalininate + 2 Superoxide + 2 Hydrogen peroxide + 2 H+ (R02670, EC 1.11.1.21, 1.11.1.6). Catalysed by catalase: K426_27850; catalase-peroxidase: K426_25254.
  Indole-3-acetaldehyde => Indole-3-acetate. Indole-3-acetaldehyde + NAD+ + H2O <=> Indole-3-acetate + NADH + H+ (R02678, EC 1.2.1.3). Catalysed by aldehyde dehydrogenase (NAD+): K426_13765, K426_14660, K426_23379, K426_23394, K426_23529, K426_23619, K426_24309.
  L-Formylkynurenine => Formylanthranilate. L-Formylkynurenine + H2O <=> Formylanthranilate + L-Alanine (R03936, EC 3.7.1.3). Catalysed by kynureninase: K426_22664.
  Formylanthranilate => Anthranilate. Formylanthranilate + H2O <=> Formate + Anthranilate (R00988, EC 3.5.1.9). Catalysed by arylformamidase: K426_22659.
  L-Kynurenine => Anthranilate. L-Kynurenine + H2O <=> Anthranilate + L-Alanine (R00987, EC 3.7.1.3). Catalysed by kynureninase: K426_22664.
  3-Hydroxykynurenamine => 4,8-Dihydroxyquinoline. 3-Hydroxykynurenamine + Oxygen <=> 4,8-Dihydroxyquinoline + Ammonia + Hydrogen peroxide (R04907, EC 1.4.3.4). Catalysed by monoamine oxidase: K426_22789.
  2-Oxoadipate => Glutaryl-CoA. 2-Oxoadipate + CoA + NAD+ <=> Glutaryl-CoA + CO2 + NADH + H+ (R01933, EC 1.2.1.-). Catalysed by dihydrolipoyl dehydrogenase: K426_14080, K426_14860; 2-oxoglutarate dehydrogenase E2 component (dihydrolipoamide succinyltransferase): K426_14865.
  Crotonoyl-CoA => (S)-3-Hydroxybutanoyl-CoA. (S)-3-Hydroxybutanoyl-CoA <=> Crotonoyl-CoA + H2O (R03026, EC 4.2.1.17). Catalysed by enoyl-CoA hydratase: K426_14135; 3-hydroxyacyl-CoA dehydrogenase / enoyl-CoA hydratase / 3-hydroxybutyryl-CoA epimerase: K426_14165, K426_23904.
  (S)-3-Hydroxybutanoyl-CoA => Acetoacetyl-CoA. (S)-3-Hydroxybutanoyl-CoA + NAD+ <=> Acetoacetyl-CoA + NADH + H+ (R01975, EC 1.1.1.35). Catalysed by 3-hydroxyacyl-CoA dehydrogenase / enoyl-CoA hydratase / 3-hydroxybutyryl-CoA epimerase: K426_14165, K426_23904.
  Acetoacetyl-CoA => Acetyl-CoA. 2 Acetyl-CoA <=> CoA + Acetoacetyl-CoA (R00238, EC 2.3.1.9). Catalysed by acetyl-CoA C-acetyltransferase: K426_00810, K426_03390, K426_08965, K426_10315, K426_13230, K426_13815, K426_14160, K426_16170, K426_22604, K426_23004, K426_23099, K426_23459, K426_23554, K426_23909, K426_28095, K426_28415.
  5-Hydroxy-N-formylkynurenine => 5-Hydroxykynurenine. 5-Hydroxy-N-formylkynurenine + H2O <=> 5-Hydroxykynurenine + Formate (R04911, EC 3.5.1.9). Catalysed by arylformamidase: K426_22659.
  5-Hydroxykynurenamine => 4,6-Dihydroxyquinoline. 5-Hydroxykynurenamine + H2O + Oxygen <=> 4,6-Dihydroxyquinoline + Ammonia + Hydrogen peroxide + H2O (R04908, EC 1.4.3.4). Catalysed by monoamine oxidase: K426_22789.
  Serotonin => 5-Hydroxyindoleacetaldehyde. Serotonin + H2O + Oxygen <=> 5-Hydroxyindoleacetaldehyde + Ammonia + Hydrogen peroxide (R02908, EC 1.4.3.4). Catalysed by monoamine oxidase: K426_22789.
  5-Hydroxyindoleacetaldehyde => 5-Hydroxyindoleacetate. 5-Hydroxyindoleacetaldehyde + NAD+ + H2O <=> 5-Hydroxyindoleacetate + H+ + NADH (R04903, EC 1.2.1.3). Catalysed by aldehyde dehydrogenase (NAD+): K426_13765, K426_14660, K426_23379, K426_23394, K426_23529, K426_23619, K426_24309.
  Tryptamine => Indole-3-acetaldehyde. Tryptamine + H2O + Oxygen <=> Indole-3-acetaldehyde + Ammonia + Hydrogen peroxide (R02173, EC 1.4.3.4). Catalysed by monoamine oxidase: K426_22789.
